Organism: Sphingobium xenophagum. Proteins placed by automatic annotation (unreviewed entries).

Sub-pathway: 1-deoxy-D-xylulose 5-phosphate from D-glyceraldehyde 3-phosphate and pyruvate
Step 1 of 1: 1-deoxy-D-xylulose-5-phosphate synthase (EC 2.2.1.7). Genes: dxs (MBESOW_P1582, A0A401J125)
  D-glyceraldehyde 3-phosphate + pyruvate + H(+) = 1-deoxy-D-xylulose 5-phosphate + CO2 [RHEA:12605]

Pathway: 1-deoxy-D-xylulose 5-phosphate biosynthesis (metabolic intermediate biosynthesis) in Sphingobium xenophagum.
